Glycolysis in Chenggangzhangella methanolivorans CHL1

Genome GCF_019797865.1 (Alphaproteobacteria); 6 of 18 orthologous groups present.

- Glk, Glucokinase (COG0837; EC 2.7.1.2): K6K41_RS17645 (WP_261401597.1, 317 aa)
  D-glucose + ATP = D-glucose 6-phosphate + ADP + H(+)
- RbsK, 6-phosphofructokinase, ribokinase family (COG0524; EC 2.7.1.11): K6K41_RS09025 (WP_261404757.1, 333 aa)
  beta-D-fructose 6-phosphate + ATP = beta-D-fructose 1,6-bisphosphate + ADP + H(+)
- GapA, Glyceraldehyde-3-phosphate dehydrogenase (COG0057; EC 1.2.1.12): K6K41_RS08345 (WP_261404650.1, 335 aa)
  D-glyceraldehyde 3-phosphate + phosphate + NAD(+) = (2R)-3-phospho-glyceroyl phosphate + NADH + H(+)
- Pgk, 3-phosphoglycerate kinase (COG0126; EC 2.7.2.3): K6K41_RS08355 (WP_261404652.1, 398 aa)
  (2R)-3-phosphoglycerate + ATP = (2R)-3-phospho-glyceroyl phosphate + ADP
- GpmA, Phosphoglycerate mutase, BPG-dependent (COG0588; EC 5.4.2.11): K6K41_RS12530 (WP_261405304.1, 212 aa), K6K41_RS22430 (WP_261402347.1, 213 aa)
  (2R)-2-phosphoglycerate = (2R)-3-phosphoglycerate
- PykF, Pyruvate kinase (COG0469; EC 2.7.1.40): K6K41_RS18630 (WP_261401744.1, 482 aa)
  pyruvate + ATP = phosphoenolpyruvate + ADP + H(+)
Not found in this genome: Hxk (COG5026), Pgi (COG0166), OxdD (COG2140), PfkA (COG0205), Pfk2 (COG4809), Fba (COG0191), Fba1 (COG3588), FbaB (COG1830), TpiA (COG0149), GpmI (COG0696), ApgM (COG3635), Eno (COG0148)
